PpGpp biosynthesis in Legionella antarctica

Class: Purine metabolism. Proteins placed by automatic annotation (unreviewed entries).

Sub-pathway: ppGpp from GDP
Step 1 of 1: guanosine-3',5'-bis(diphosphate) 3'-diphosphatase (EC 3.1.7.2). Genes: spoT (TUM19329_26760, A0A6F8T6J6)
  guanosine 3',5'-bis(diphosphate) + H2O = GDP + diphosphate + H(+) [RHEA:14253]
